One subsystem of EMBL GEMs Tetrasphaera jenkinsii Ben 74, a genome-scale metabolic model of Tetrasphaera jenkinsii Ben 74: 3 reactions and 5 genes.
The model file names no subsystems; reactions are grouped by the subsystem or pathway that their identifiers have in BiGG, VMH, KEGG or MetaCyc, so a group may be only a fragment of its pathway.

- H2O + (R)-S-Lactoylglutathione => Reduced glutathione + H+ + D-Lactate in the cytosol. Hydroxyacylglutathione hydrolase (EC 3.1.2.6), encoded by WP_048547221.1 or WP_084733985.1.
- Dihydroxyacetone phosphate => Methylglyoxal + Phosphate in the cytosol. Methylglyoxal synthase (EC 4.2.3.3), encoded by WP_053079788.1 (can also be spontaneous).
- H+ + Methylglyoxal + Nicotinamide adenine dinucleotide phosphate - reduced => Acetol + Nicotinamide adenine dinucleotide phosphate in the cytosol. Aldose reductase (methylglyoxal) (EC 1.1.1.-), encoded by WP_048548245.1 or WP_084733840.1.

Genes: WP_048548245.1, WP_084733840.1, WP_048547221.1, WP_084733985.1, WP_053079788.1

Subsystem: Methylglyoxal Metabolism